# Nicotinate and nicotinamide metabolism - Primulina huaijiensis
KEGG pathway phua00760
Organism: Primulina huaijiensis (Eukaryotes > Plants > Eudicots > African violet family)
Genes are placed on KEGG's reference pathway by orthology. The organism may not use every step.
Only part of this genome's gene assignments is listed here.
Class: Metabolism > Metabolism of cofactors and vitamins

## NAD biosynthesis, aspartate => quinolinate => NAD (module M00115, partly present)
1) L-Aspartate => Iminoaspartate. L-Aspartate + Oxygen <=> Iminoaspartate + Hydrogen peroxide (R00481, EC 1.4.3.16). Catalysed by L-aspartate oxidase: 140976114.
2) Iminoaspartate => Quinolinate. Quinolinate + 2 H2O + Orthophosphate <=> Iminoaspartate + Glycerone phosphate (R04292, EC 2.5.1.72). Catalysed by quinolinate synthase: 140978419.
3) Quinolinate => Nicotinate D-ribonucleotide. Nicotinate D-ribonucleotide + Diphosphate + CO2 <=> Quinolinate + 5-Phospho-alpha-D-ribose 1-diphosphate (R03348, EC 2.4.2.19). Catalysed by nicotinate-nucleotide pyrophosphorylase (carboxylating): 140979791.
4) Nicotinate D-ribonucleotide <=> Deamino-NAD+. Reaction R03005.
5) Deamino-NAD+ => NAD+. ATP + Deamino-NAD+ + L-Glutamine + H2O <=> AMP + Diphosphate + NAD+ + L-Glutamate (R00257, EC 6.3.5.1). Catalysed by NAD+ synthase (glutamine-hydrolysing): 140982971.

## Further reactions
Nicotinate D-ribonucleotide <=> Nicotinate. Nicotinate D-ribonucleotide + Diphosphate + ADP + Orthophosphate <=> Nicotinate + 5-Phospho-alpha-D-ribose 1-diphosphate + ATP + H2O + H+ (R01724, EC 6.3.4.21). Catalysed by nicotinate phosphoribosyltransferase: 140962470, 140974201.
Nicotinate D-ribonucleotide => Nicotinate D-ribonucleoside. Nicotinate D-ribonucleotide + H2O <=> Nicotinate D-ribonucleoside + Orthophosphate (R03346, EC 3.1.3.5). Catalysed by 5'/3'-nucleotidase: 140981317.
Nicotinate D-ribonucleoside => Nicotinate. Nicotinate D-ribonucleoside + H2O <=> Nicotinate + D-Ribose (R10046, EC 3.2.2.3). Catalysed by uridine nucleosidase: 140965103, 140971236.
Deamino-NAD+ => Nicotinate D-ribonucleotide. Deamino-NAD+ + H2O <=> AMP + Nicotinate D-ribonucleotide (R03004, EC 3.6.1.22, 3.6.1.9). Catalysed by ectonucleotide pyrophosphatase/phosphodiesterase family member 1/3: 140971435; NAD+ diphosphatase: 140961616; ADP-ribose/NAD+ diphosphatase: 140978124.
Nicotinamide => Nicotinate. Nicotinamide + H2O <=> Nicotinate + Ammonia (R01268, EC 3.5.1.19). Catalysed by nicotinamidase: 140974139; nicotinamidase: 140988839.
NAD+ => Nicotinamide D-ribonucleotide. NAD+ + H2O <=> AMP + Nicotinamide D-ribonucleotide (R00103, EC 3.6.1.22, 3.6.1.9). Catalysed by ectonucleotide pyrophosphatase/phosphodiesterase family member 1/3: 140971435; NAD+ diphosphatase: 140961616; ADP-ribose/NAD+ diphosphatase: 140978124.
NAD+ => NADP+. ATP + NAD+ <=> ADP + NADP+ (R00104, EC 2.7.1.23). Catalysed by NAD+ kinase: 140959849, 140981070, 140987031.
NAD+ => Nicotinamide. NAD+ + Histone N6-acetyl-L-lysine + H2O <=> Nicotinamide + Histone-L-lysine + O-Acetyl-ADP-ribose + H+ (R10633, EC 2.3.1.286). Catalysed by NAD-dependent protein deacetylase/lipoamidase sirtuin 4: 140970910; NAD-dependent protein deacetylase sirtuin 6: 140964871.
NAD+ => Nicotinamide. NAD+ + Protein N6-acetyl-L-lysine + H2O <=> Nicotinamide + Protein lysine + O-Acetyl-ADP-ribose + H+ (R10634, EC 2.3.1.286). Catalysed by NAD-dependent protein deacetylase/lipoamidase sirtuin 4: 140970910; NAD-dependent protein deacetylase sirtuin 6: 140964871.
Nicotinamide D-ribonucleotide => Nicotinamide-beta-riboside. Nicotinamide D-ribonucleotide + H2O <=> Nicotinamide-beta-riboside + Orthophosphate (R02323, EC 3.1.3.5). Catalysed by 5'/3'-nucleotidase: 140981317.
Nicotinamide-beta-riboside => Nicotinamide. Nicotinamide-beta-riboside + H2O <=> Nicotinamide + D-Ribose (R01273, EC 3.2.2.3). Catalysed by uridine nucleosidase: 140965103, 140971236.
